Organism: Trifolium pratense
Source: MapMan bin assignment (PLAZA 5.0)

Genes assigned to this bin (2):
- TPR.G4803
- TPR.G1188

MapMan bin: RNA processing > RNA modification > thiolation > CTU1-URM1 pathway > adenylyltransferase (CNX5)
Identifier: 16.5.5.1.3
Parent bin: RNA processing > RNA modification > thiolation > CTU1-URM1 pathway
